Polyketide sugar unit biosynthesis - Streptomyces alboniger
KEGG pathway salw00523
Organism: Streptomyces alboniger (Prokaryotes > Bacteria > Actinomycetota > Streptomyces)
Projected from a reference pathway through KEGG orthologs, so not all of it need apply to this organism.
Class: Metabolism > Metabolism of terpenoids and polyketides

dTDP-D-forosamine biosynthesis (module M00802, partly present):
1. dTDP-4-oxo-6-deoxy-D-glucose => dTDP-3,4-dioxo-2,6-dideoxy-D-glucose. dTDP-4-oxo-6-deoxy-D-glucose <=> dTDP-3,4-dioxo-2,6-dideoxy-D-glucose + H2O (R05518, EC 4.2.1.159). Catalysed by dTDP-4-dehydro-6-deoxy-alpha-D-glucopyranose 2,3-dehydratase: CP975_00340.
2. dTDP-3,4-dioxo-2,6-dideoxy-D-glucose => dTDP-4-oxo-2,6-dideoxy-D-glucose. dTDP-3,4-dioxo-2,6-dideoxy-D-glucose + NADPH + H+ <=> dTDP-4-oxo-2,6-dideoxy-D-glucose + NADP+ (R05526, EC 1.1.1.384). Catalysed by dTDP-3,4-didehydro-2,6-dideoxy-alpha-D-glucose 3-reductase: CP975_00185.
3. dTDP-4-oxo-2,6-dideoxy-D-glucose => dTDP-4-oxo-2,3,6-trideoxy-D-glucose. dTDP-4-oxo-2,6-dideoxy-D-glucose + Reduced ferredoxin + H+ <=> dTDP-4-oxo-2,3,6-trideoxy-D-glucose + H2O + Oxidized ferredoxin (R08930, EC 4.2.1.164). Catalysed by dTDP-4-dehydro-2,6-dideoxy-D-glucose 3-dehydratase: rfbH (CP975_00175).
4. dTDP-4-oxo-2,3,6-trideoxy-D-glucose => dTDP-4-amino-2,3,4,6-tetradeoxy-D-glucose. Reaction R08931. No gene is listed for this step.
5. dTDP-4-amino-2,3,4,6-tetradeoxy-D-glucose => dTDP-D-forosamine. Reaction R08932. No gene is listed for this step.

dTDP-L-Rha biosynthesis, Glc-1P => dTDP-L-Rha (module M00793, partly present):
1. D-Glucose 1-phosphate => dTDP-glucose. dTTP + D-Glucose 1-phosphate <=> Diphosphate + dTDP-glucose (R02328, EC 2.7.7.24). Catalysed by glucose-1-phosphate thymidylyltransferase: rfbA (CP975_00285).
2. dTDP-glucose => dTDP-4-oxo-6-deoxy-D-glucose. dTDP-glucose <=> dTDP-4-oxo-6-deoxy-D-glucose + H2O (R06513, EC 4.2.1.46). Catalysed by dTDP-glucose 4,6-dehydratase: rfbB (CP975_00290).
3. dTDP-4-oxo-6-deoxy-D-glucose <=> dTDP-4-dehydro-beta-L-rhamnose (R06514, EC 5.1.3.13). Catalysed by dTDP-4-dehydrorhamnose 3,5-epimerase: rfbC (CP975_03275).
4. dTDP-4-dehydro-beta-L-rhamnose => dTDP-L-rhamnose. Reaction R02777. No gene is listed for this step.

Further reactions:
  dTDP-4-oxo-2,6-dideoxy-D-allose => dTDP-3-methyl-4-oxo-2,6-dideoxy-D-glucose. S-Adenosyl-L-methionine + dTDP-4-oxo-2,6-dideoxy-D-allose <=> S-Adenosyl-L-homocysteine + dTDP-3-methyl-4-oxo-2,6-dideoxy-D-glucose (R08933, EC 2.1.1.-). Catalysed by NDP-4-keto-2,6-dideoxyhexose 3-C-methyltransferase: CP975_00170.
